Pathway: Cyanoamino acid metabolism - Trichophyton verrucosum
KEGG pathway tve00460
Organism: Trichophyton verrucosum (Eukaryotes > Fungi > Ascomycetes > Eurotiomycetes)
Derived from the reference map by orthology, which does not show that the pathway is active here.
Class: Metabolism > Metabolism of other amino acids

## Reactions
Formamide => Ammonia. Formamide + H2O <=> Formate + Ammonia (R00524, EC 3.5.1.49). Catalysed by formamidase: TRV_07318.
alpha-Aminopropiononitrile => Alanine. alpha-Aminopropiononitrile + 2 H2O <=> Alanine + Ammonia (R03542, EC 3.5.5.1). Catalysed by nitrilase: TRV_02190, TRV_07033.
gamma-Amino-gamma-cyanobutanoate => Glutamate. gamma-Amino-gamma-cyanobutanoate + 2 H2O <=> Glutamate + Ammonia (R01887, EC 3.5.5.1). Catalysed by nitrilase: TRV_02190, TRV_07033.
L-Asparagine => L-Aspartate. L-Asparagine + H2O <=> L-Aspartate + Ammonia (R00485, EC 3.5.1.1). Catalysed by L-asparaginase: TRV_02345.
3-Cyano-L-alanine => gamma-Glutamyl-beta-cyanoalanine. 3-Cyano-L-alanine + L-Glutamate <=> gamma-Glutamyl-beta-cyanoalanine + H2O (R03970, EC 2.3.2.2). Catalysed by gamma-glutamyltranspeptidase / glutathione hydrolase: TRV_00194, TRV_07898, TRV_07980.
3-Aminopropiononitrile => gamma-Glutamyl-beta-aminopropiononitrile. 3-Aminopropiononitrile + L-Glutamate <=> gamma-Glutamyl-beta-aminopropiononitrile + H2O (R03971, EC 2.3.2.2). Catalysed by gamma-glutamyltranspeptidase / glutathione hydrolase: TRV_00194, TRV_07898, TRV_07980.
Dhurrin => (S)-4-Hydroxymandelonitrile. Dhurrin + H2O <=> (S)-4-Hydroxymandelonitrile + beta-D-Glucose (R10035, EC 3.2.1.21). Catalysed by beta-glucosidase: TRV_07191; beta-glucosidase: TRV_01207, TRV_06954.
Glycine <=> L-Serine. 5,10-Methylenetetrahydrofolate + Glycine + H2O <=> Tetrahydrofolate + L-Serine (R00945, EC 2.1.2.1). Catalysed by glycine hydroxymethyltransferase: TRV_03260, TRV_07265.
Prunasin => Mandelonitrile. Prunasin + H2O <=> Mandelonitrile + D-Glucose (R02558, EC 3.2.1.21). Catalysed by beta-glucosidase: TRV_07191; beta-glucosidase: TRV_01207, TRV_06954.
Amygdalin => Prunasin. Prunasin + D-Glucose <=> Amygdalin + H2O (R02985, EC 3.2.1.21). Catalysed by beta-glucosidase: TRV_07191; beta-glucosidase: TRV_01207, TRV_06954.
Lotaustralin => (2R)-2-Hydroxy-2-methylbutanenitrile. Lotaustralin + H2O <=> (2R)-2-Hydroxy-2-methylbutanenitrile + beta-D-Glucose (R10039, EC 3.2.1.21). Catalysed by beta-glucosidase: TRV_07191; beta-glucosidase: TRV_01207, TRV_06954.
Linamarin => Acetone cyanohydrin. Linamarin + H2O <=> Acetone cyanohydrin + beta-D-Glucose (R10040, EC 3.2.1.21). Catalysed by beta-glucosidase: TRV_07191; beta-glucosidase: TRV_01207, TRV_06954.
